Organism: Bambusicola thoracicus. Proteins placed by automatic annotation (unreviewed entries).

Member: prostaglandin-E synthase (EC 5.3.99.3). Genes: CIB84_009066 (A0A2P4SSV6)
  prostaglandin H2 = prostaglandin E2 [RHEA:12893]
  prostaglandin H2 = (12S)-hydroxy-(5Z,8E,10E)-heptadecatrienoate + malonaldehyde [RHEA:48644]
Member. Genes: CIB84_001279 (A0A2P4TF17)
  (9Z,12Z)-octadecadienoate + AH2 + O2 = (13S)-hydroxy-(9Z,11E)-octadecadienoate + A + H2O [RHEA:75451]
  (9Z,12Z)-octadecadienoate + AH2 + O2 = (13R)-hydroxy-(9Z,11E)-octadecadienoate + A + H2O [RHEA:75455]
  (9Z,12Z)-octadecadienoate + AH2 + O2 = (9S)-hydroxy-(10E,12Z)-octadecadienoate + A + H2O [RHEA:75459]
  (9Z,12Z)-octadecadienoate + AH2 + O2 = (9R)-hydroxy-(10E,12Z)-octadecadienoate + A + H2O [RHEA:75447]
Member. Genes: CIB84_001026 (A0A2P4TFS7)
  (9Z,12Z)-octadecadienoate + AH2 + O2 = (9S)-hydroxy-(10E,12Z)-octadecadienoate + A + H2O [RHEA:75459]
  (9Z,12Z)-octadecadienoate + AH2 + O2 = (13S)-hydroxy-(9Z,11E)-octadecadienoate + A + H2O [RHEA:75451]
  (9Z,12Z)-octadecadienoate + AH2 + O2 = (13R)-hydroxy-(9Z,11E)-octadecadienoate + A + H2O [RHEA:75455]
  (9Z,12Z)-octadecadienoate + AH2 + O2 = (9R)-hydroxy-(10E,12Z)-octadecadienoate + A + H2O [RHEA:75447]

Pathway: prostaglandin biosynthesis (lipid metabolism) in Bambusicola thoracicus.
